Cd44
Organism: Mus musculus (translated from human by orthology)
Modification: phosphorylation
Evidence: text mining, prediction, high-throughput screens or automatic expansion of pathway diagrams; not curated as such by hand; the effect may be indirect

Proteins and sites reported downstream:
1. Gsk3b: Ser9 [Sparser; PMID 25979842]
2. Nos3: Ser1176 [REACH; PMID 34380333]
3. Ptk2: Tyr576 [Sparser; PMID 16293639]; Tyr607 [Sparser; PMID 16293639]